Organism: Theropithecus gelada. Proteins placed by automatic annotation (unreviewed entries).

Sub-pathway: L-serine from 3-phospho-D-glycerate
Step 1 of 3: phosphoglycerate dehydrogenase (EC 1.1.1.95); 2-oxoglutarate reductase (EC 1.1.1.399); (S)-malate dehydrogenase (NAD(+), oxaloacetate-forming) (EC 1.1.1.37). Genes: PHGDH (A0A8D2EU16)
  (2R)-3-phosphoglycerate + NAD(+) = 3-phosphooxypyruvate + NADH + H(+) [RHEA:12641]
  (R)-2-hydroxyglutarate + NAD(+) = 2-oxoglutarate + NADH + H(+) [RHEA:49612]
  (S)-malate + NAD(+) = oxaloacetate + NADH + H(+) [RHEA:21432]
Step 2 of 3: phosphoserine transaminase (EC 2.6.1.52). Genes: PSAT1 (A0A8D2G9S2)
  O-phospho-L-serine + 2-oxoglutarate = 3-phosphooxypyruvate + L-glutamate [RHEA:14329]
Step 3 of 3: phosphoserine phosphatase (EC 3.1.3.3). Genes: PSPH (A0A8D2JWM7)
  O-phospho-L-serine + H2O = L-serine + phosphate [RHEA:21208]
  O-phospho-D-serine + H2O = D-serine + phosphate [RHEA:24873]

Not placed at a step:
Other members. Genes: ENSTGEG00000014226.1 (A0A8D2F8W3)

Pathway: L-serine biosynthesis (amino-acid biosynthesis) in Theropithecus gelada.
